NPPB: predicted functional interactions
Reactome functional interaction network. Organism: Homo sapiens.

NPPB has a predicted functional interaction (classifier score) with NPR1 (0.91).